7,8-dihydroneopterin triphosphate biosynthesis in Microbacterium radiodurans

Class: Cofactor biosynthesis. Proteins placed by automatic annotation (unreviewed entries).

Sub-pathway: 7,8-dihydroneopterin triphosphate from GTP
Step 1 of 1: GTP cyclohydrolase I (EC 3.5.4.16). Genes: folE (F6B42_02910, A0A5J5IUA5)
  GTP + H2O = 7,8-dihydroneopterin 3'-triphosphate + formate + H(+) [RHEA:17473]
